Organism: Ewingella americana. Proteins placed by automatic annotation (unreviewed entries).

Sub-pathway: malonyl-CoA from acetyl-CoA
Step 1 of 1: biotin carboxylase (EC 6.3.4.14). Genes: accC (EAH77_10305, A0A502GJ03)
  N(6)-biotinyl-L-lysyl-[protein] + hydrogencarbonate + ATP = N(6)-carboxybiotinyl-L-lysyl-[protein] + ADP + phosphate + H(+) [RHEA:13501]
Step 1 of 1: acetyl-CoA carboxytransferase (EC 2.1.3.15). Genes: accA (EAH77_13795, A0A502GIA6), accD (EAH77_07445, A0A502GQ32)
  N(6)-carboxybiotinyl-L-lysyl-[protein] + acetyl-CoA = N(6)-biotinyl-L-lysyl-[protein] + malonyl-CoA [RHEA:54728]

Pathway: malonyl-CoA biosynthesis (lipid metabolism) in Ewingella americana.
